AMP biosynthesis via salvage pathway in Mesobaculum littorinae

Class: Purine metabolism. Proteins placed by automatic annotation (unreviewed entries).

Sub-pathway: AMP from ADP
Step 1 of 1: adenylate kinase (EC 2.7.4.3). Genes: adk (EKE94_15795, A0A438AEL5)
  AMP + ATP = 2 ADP [RHEA:12973]

Sub-pathway: AMP from adenine
Step 1 of 1: adenine phosphoribosyltransferase (EC 2.4.2.7). Genes: apt (EKE94_06415, A0A438AIN2)
  AMP + diphosphate = 5-phospho-alpha-D-ribose 1-diphosphate + adenine [RHEA:16609]
